# Arginine biosynthesis - Methylomarinovum caldicuralii
KEGG pathway mcau00220
Organism: Methylomarinovum caldicuralii (Prokaryotes > Bacteria > other Gammaproteobacteria > Methylomarinovum)
Derived from the reference map by orthology, which does not show that the pathway is active here.
Class: Metabolism > Amino acid metabolism

Ornithine biosynthesis, glutamate => ornithine (module M00028, complete in this genome):
1. L-Glutamate => N-Acetyl-L-glutamate. Acetyl-CoA + L-Glutamate <=> CoA + N-Acetyl-L-glutamate (R00259, EC 2.3.1.1). Catalysed by glutamate N-acetyltransferase / amino-acid N-acetyltransferase: MIT9_P0350; amino-acid N-acetyltransferase: MIT9_P2155.
2. N-Acetyl-L-glutamate => N-Acetyl-L-glutamate 5-phosphate. ATP + N-Acetyl-L-glutamate <=> ADP + N-Acetyl-L-glutamate 5-phosphate (R02649, EC 2.7.2.8). Catalysed by acetylglutamate kinase: MIT9_P2257.
3. N-Acetyl-L-glutamate 5-phosphate => N-Acetyl-L-glutamate 5-semialdehyde. N-Acetyl-L-glutamate 5-semialdehyde + Orthophosphate + NADP+ <=> N-Acetyl-L-glutamate 5-phosphate + NADPH + H+ (R03443, EC 1.2.1.38). Catalysed by N-acetyl-gamma-glutamyl-phosphate reductase: MIT9_P2378.
4. N-Acetyl-L-glutamate 5-semialdehyde => N-Acetylornithine. N-Acetylornithine + 2-Oxoglutarate <=> N-Acetyl-L-glutamate 5-semialdehyde + L-Glutamate (R02283, EC 2.6.1.11). Catalysed by acetylornithine/N-succinyldiaminopimelate aminotransferase: MIT9_P2151.
5. N-Acetylornithine <=> L-Ornithine. N-Acetylornithine + L-Glutamate <=> L-Ornithine + N-Acetyl-L-glutamate (R02282, EC 2.3.1.35). Catalysed by glutamate N-acetyltransferase / amino-acid N-acetyltransferase: MIT9_P0350.

Arginine biosynthesis, ornithine => arginine (module M00844, complete in this genome):
1. Carbamoyl phosphate + L-Ornithine => L-Citrulline. Carbamoyl phosphate + L-Ornithine <=> Orthophosphate + L-Citrulline (R01398, EC 2.1.3.3). Catalysed by ornithine carbamoyltransferase: MIT9_P2152.
2. L-Citrulline + L-Aspartate => N-(L-Arginino)succinate. ATP + L-Citrulline + L-Aspartate <=> AMP + Diphosphate + N-(L-Arginino)succinate (R01954, EC 6.3.4.5). Catalysed by argininosuccinate synthase: MIT9_P1313.
3. N-(L-Arginino)succinate => L-Arginine + Fumarate. N-(L-Arginino)succinate <=> Fumarate + L-Arginine (R01086, EC 4.3.2.1). Catalysed by argininosuccinate lyase: MIT9_P0861.

Ornithine-ammonia cycle (module M00978, partly present):
1. Ammonia => L-Glutamine. ATP + L-Glutamate + Ammonia <=> ADP + Orthophosphate + L-Glutamine (R00253, EC 6.3.1.2). Catalysed by glutamine synthetase: MIT9_P0310.
2. L-Glutamine => Carbamoyl phosphate. 2 ATP + L-Glutamine + HCO3- + H2O <=> 2 ADP + Orthophosphate + L-Glutamate + Carbamoyl phosphate (R00575, EC 6.3.5.5). Catalysed by carbamoyl-phosphate synthase large subunit: MIT9_P2549; carbamoyl-phosphate synthase small subunit: MIT9_P2550.
3. Carbamoyl phosphate => L-Citrulline. Reaction R01398 (MIT9_P2152), as in step 1 of module M00844.
4. L-Citrulline => N-(L-Arginino)succinate. Reaction R01954 (MIT9_P1313), as in step 2 of module M00844.
5. N-(L-Arginino)succinate => L-Arginine. Reaction R01086 (MIT9_P0861), as in step 3 of module M00844.
6. L-Arginine => CO2 + Ammonia. Reaction R13308. No gene is listed for this step.

Further reactions:
- L-Glutamine => Ammonia. L-Glutamine + H2O <=> L-Glutamate + Ammonia (R00256, EC 6.3.5.5). Catalysed by carbamoyl-phosphate synthase large subunit: MIT9_P2549; carbamoyl-phosphate synthase small subunit: MIT9_P2550.
- 2-Oxoglutarate => L-Glutamate. L-Aspartate + 2-Oxoglutarate <=> Oxaloacetate + L-Glutamate (R00355, EC 2.6.1.1). Catalysed by aspartate aminotransferase: MIT9_P0821.

Modules complete in this genome:
- Ornithine biosynthesis, glutamate => ornithine (M00028)
- Arginine biosynthesis, ornithine => arginine (M00844)
